Organism: Vigna radiata
Source: PlantRegMap
Method: promoter scan with the factor's binding motif, no further support

Genes with the motif in their promoter (1170):
Vradi10g13530, Vradi10g00840, Vradi0403s00060, Vradi08g10450, Vradi05g11690, Vradi10g06990, Vradi05g11250, Vradi0276s00020, Vradi0146s00210, Vradi02g05250, Vradi05g06580, Vradi09g00550, Vradi01g08380, Vradi05g16040, Vradi06g15120, Vradi0171s00290, Vradi10g08460, Vradi08g03030, Vradi02g06780, Vradi0246s00350, Vradi01g11840, Vradi08g07360, Vradi04g01360, Vradi08g02340, Vradi08g21180,
Vradi11g04800, Vradi0023s00970, Vradi0223s00060, Vradi0319s00100, Vradi08g12250, Vradi0083s01200, Vradi06g14130, Vradi08g17730, Vradi07g17000, Vradi03g02400, Vradi07g04730, Vradi11g02050, Vradi09g06300, Vradi0133s00330, Vradi07g25270, Vradi04g00290, Vradi04g04900, Vradi10g11510, Vradi11g07830, Vradi01g13520, Vradi07g16960, Vradi04g06450, Vradi05g03970, Vradi03g05860, Vradi06g13870,
Vradi03g05150, Vradi08g01660, Vradi07g17720, Vradi0083s00690, Vradi02g01510, Vradi05g06380, Vradi01g08850, Vradi01g12340, Vradi0169s00050, Vradi0158s00250, Vradi0133s00080, Vradi11g13260, Vradi0137s00260, Vradi07g19700, Vradi0158s00380, Vradi0285s00080, Vradi05g13700, Vradi07g07250, Vradi08g05970, Vradi05g09450, Vradi03g06150, Vradi0111s00340, Vradi09g01850, Vradi07g29350, Vradi06g10330,
Vradi0048s00570, Vradi0365s00020, Vradi02g10540, Vradi07g10120, Vradi06g05770, Vradi07g02340, Vradi11g05230, Vradi02g00650, Vradi08g03400, Vradi0307s00070, Vradi02g02520, Vradi0073s00390, Vradi10g10220, Vradi07g06520, Vradi0043s00060, Vradi03g02340, Vradi08g13460, Vradi06g13730, Vradi08g10420, Vradi06g01860, Vradi06g06450, Vradi05g05760, Vradi04g11430, Vradi08g19130, Vradi07g29800,
Vradi07g21040, Vradi08g01070, Vradi07g16190, Vradi02g08600, Vradi0386s00050, Vradi02g10760, Vradi06g16610, Vradi07g01120, Vradi04g03410, Vradi0393s00100, Vradi09g09730, Vradi0023s00370, Vradi07g01710, Vradi05g09220, Vradi05g11280, Vradi02g08720, Vradi11g05340, Vradi05g08360, Vradi02g01760, Vradi01g12500, Vradi0160s00310, Vradi08g13720, Vradi08g05280, Vradi01g00830, Vradi08g18480,
Vradi07g01190, Vradi05g14300, Vradi08g02250, Vradi05g08370, Vradi05g15500, Vradi02g10890, Vradi08g08070, Vradi01g14590, Vradi03g04140, Vradi0179s00080, Vradi09g00280, Vradi10g03170, Vradi08g12620, Vradi03g06320, Vradi09g05210, Vradi05g17800, Vradi06g09110, Vradi02g13620, Vradi0268s00090, Vradi0349s00040, Vradi07g31080, Vradi05g21320, Vradi0246s00220, Vradi08g00100, Vradi0234s00220,
Vradi05g12670, Vradi0222s00150, Vradi0171s00120, Vradi11g04060, Vradi10g13200, Vradi08g09210, Vradi0374s00130, Vradi05g11090, Vradi0450s00070, Vradi10g11790, Vradi0428s00030, Vradi05g15130, Vradi11g13140, Vradi07g21930, Vradi07g25460, Vradi07g06980, Vradi08g01400, Vradi05g10670, Vradi10g05500, Vradi10g11030, Vradi07g27570, Vradi0327s00040, Vradi05g17890, Vradi08g02950, Vradi05g11000,
Vradi07g28030, Vradi08g13320, Vradi02g13300, Vradi08g03610, Vradi05g07990, Vradi11g09490, Vradi07g05830, Vradi07g05920, Vradi04g05950, Vradi09g05290, Vradi05g10570, Vradi04g04550, Vradi07g23590, Vradi08g04790, Vradi11g13060, Vradi10g00020, Vradi04g03990, Vradi0048s00230, Vradi0450s00080, Vradi02g10180, Vradi06g10370, Vradi08g22660, Vradi07g13490, Vradi08g05580, Vradi08g09120,
Vradi07g02050, Vradi07g03090, Vradi0214s00210, Vradi08g20680, Vradi05g12390, Vradi07g03910, Vradi10g10080, Vradi10g10130, Vradi05g19430, Vradi03g08750, Vradi0086s00700, Vradi07g05140, Vradi06g14820, Vradi0198s00030, Vradi0327s00050, Vradi06g00730, Vradi10g01120, Vradi08g08820, Vradi11g08260, Vradi08g17520, Vradi04g06960, Vradi10g09420, Vradi07g22760, Vradi11g02720, Vradi05g04450,
Vradi0398s00040, Vradi06g10160, Vradi0007s00280, Vradi0261s00040, Vradi09g03600, Vradi0363s00100, Vradi05g03370, Vradi07g11680, Vradi06g03450, Vradi10g10460, Vradi02g07520, Vradi04g11010, Vradi02g13240, Vradi10g07280, Vradi10g12080, Vradi07g03990, Vradi10g09710, Vradi08g16110, Vradi02g00840, Vradi03g02690, Vradi08g18150, Vradi09g07980, Vradi01g04580, Vradi03g02970, Vradi07g31450,
Vradi04g09020, Vradi07g09340, Vradi01g07890, Vradi05g12090, Vradi06g03400, Vradi09g01600, Vradi11g09420, Vradi0179s00230, Vradi07g23790, Vradi07g23210, Vradi09g06310, Vradi08g19570, Vradi10g02090, Vradi06g06410, Vradi07g24020, Vradi01g00200, Vradi02g05720, Vradi07g07700, Vradi07g12600, Vradi05g04970, Vradi07g31200, Vradi08g05440, Vradi10g01240, Vradi06g04230, Vradi09g05930,
Vradi0184s00270, Vradi08g12680, Vradi09g02770, Vradi0629s00010, Vradi05g11410, Vradi0048s00430, Vradi02g14440, Vradi06g13810, Vradi06g07870, Vradi08g21750, Vradi06g16720, Vradi06g07550, Vradi06g06520, Vradi0297s00060, Vradi0154s00340, Vradi0133s00110, Vradi08g23250, Vradi06g12240, Vradi05g21300, Vradi01g13640, Vradi05g13250, Vradi0383s00020, Vradi06g08200, Vradi05g10520, Vradi06g10510,
Vradi01g06900, Vradi04g00620, Vradi0165s00150, Vradi09g09740, Vradi0073s00370, Vradi07g31430, Vradi07g07790, Vradi06g04320, Vradi05g07440, Vradi07g25750, Vradi01g11730, Vradi08g02100, Vradi08g17460, Vradi07g14160, Vradi06g05170, Vradi05g11910, Vradi07g05520, Vradi09g05890, Vradi02g12760, Vradi08g05080, Vradi05g08650, Vradi08g16780, Vradi05g15190, Vradi04g01650, Vradi07g07600,
Vradi08g16230, Vradi0221s00050, Vradi06g11820, Vradi08g11440, Vradi01g07970, Vradi03g09630, Vradi08g15100, Vradi04g04570, Vradi0394s00040, Vradi0122s00100, Vradi08g08780, Vradi0122s00380, Vradi05g17190, Vradi08g22430, Vradi07g31440, Vradi11g06400, Vradi08g11170, Vradi0007s01780, Vradi0338s00070, Vradi06g02650, Vradi05g12600, Vradi07g27430, Vradi03g01020, Vradi10g05000, Vradi02g05900,
Vradi09g01620, Vradi10g02790, Vradi05g10830, Vradi05g02160, Vradi0043s00040, Vradi06g11410, Vradi03g01080, Vradi0083s00810, Vradi0307s00040, Vradi01g05380, Vradi08g18230, Vradi0393s00130, Vradi07g19690, Vradi05g14850, Vradi11g13420, Vradi06g03220, Vradi07g03640, Vradi06g15000, Vradi0359s00020, Vradi01g09160, Vradi05g08750, Vradi01g03150, Vradi07g12340, Vradi04g02740, Vradi01g02240,
Vradi08g22160, Vradi07g12170, Vradi02g13330, Vradi04g07330, Vradi10g03350, Vradi06g11950, Vradi08g12170, Vradi04g04140, Vradi07g21500, Vradi0086s00180, Vradi07g06030, Vradi05g17580, Vradi0268s00060, Vradi10g06770, Vradi01g04100, Vradi0180s00030, Vradi05g10600, Vradi02g04870, Vradi02g10220, Vradi06g10780, Vradi01g11940, Vradi08g22140, Vradi06g05230, Vradi06g06840, Vradi06g12930,
Vradi0351s00080, Vradi04g11540, Vradi05g12280, Vradi01g09090, Vradi05g03720, Vradi09g05900, Vradi07g19260, Vradi05g10400, Vradi0319s00040, Vradi05g04690, Vradi10g10270, Vradi01g14580, Vradi01g12480, Vradi0239s00050, Vradi11g00370, Vradi01g02800, Vradi09g00470, Vradi02g03710, Vradi10g02040, Vradi07g23680, Vradi01g13730, Vradi10g13500, Vradi0294s00060, Vradi11g08590, Vradi04g07480,
Vradi06g13270, Vradi10g04370, Vradi10g02950, Vradi05g11400, Vradi01g11850, Vradi05g02710, Vradi08g10090, Vradi01g06580, Vradi04g00300, Vradi0308s00050, Vradi11g00390, Vradi0051s00270, Vradi0048s00800, Vradi07g06290, Vradi07g10710, Vradi05g01030, Vradi08g06500, Vradi07g08770, Vradi03g00120, Vradi01g00720, Vradi0283s00050, Vradi03g10080, Vradi06g04500, Vradi08g01680, Vradi11g08190,
Vradi08g13000, Vradi02g06150, Vradi02g11520, Vradi03g04860, Vradi0401s00070, Vradi03g03970, Vradi08g02030, Vradi06g07990, Vradi0238s00010, Vradi0070s00250, Vradi05g09140, Vradi03g06110, Vradi02g11470, Vradi09g02090, Vradi11g09290, Vradi09g02460, Vradi05g15800, Vradi0161s00260, Vradi10g09610, Vradi0253s00100, Vradi01g11150, Vradi0007s00710, Vradi08g09790, Vradi08g07030, Vradi0207s00040,
Vradi0133s00300, Vradi11g04220, Vradi11g11940, Vradi06g07690, Vradi08g07400, Vradi10g07880, Vradi06g15920, Vradi0100s00350, Vradi0332s00190, Vradi05g12450, Vradi05g07370, Vradi0246s00360, Vradi08g01690, Vradi05g01780, Vradi06g02440, Vradi0270s00100, Vradi07g01820, Vradi07g09880, Vradi10g03260, Vradi0251s00050, Vradi03g04620, Vradi0180s00180, Vradi11g04670, Vradi0996s00010, Vradi11g02170,
Vradi05g14470, Vradi09g03750, Vradi0330s00080, Vradi07g09850, Vradi06g09840, Vradi06g10280, Vradi0007s00690, Vradi01g09790, Vradi05g00360, Vradi2241s00010, Vradi08g13340, Vradi05g12960, Vradi05g02140, Vradi08g10480, Vradi08g09050, Vradi11g08280, Vradi07g03920, Vradi11g13210, Vradi04g05450, Vradi07g22170, Vradi10g06340, Vradi01g06280, Vradi07g17370, Vradi1137s00010, Vradi10g01150,
Vradi10g09220, Vradi11g07720, Vradi06g15880, Vradi0871s00020, Vradi11g01870, Vradi0100s00170, Vradi05g13800, Vradi02g03730, Vradi05g21550, Vradi07g15570, Vradi01g12290, Vradi09g00360, Vradi09g09240, Vradi09g03780, Vradi01g06840, Vradi02g10970, Vradi08g02470, Vradi10g05730, Vradi0133s00380, Vradi03g08230, Vradi09g01970, Vradi09g09320, Vradi0190s00350, Vradi0086s00490, Vradi08g12450,
Vradi11g00380, Vradi10g13050, Vradi01g13630, Vradi06g09790, Vradi08g21230, Vradi07g26410, Vradi09g06840, Vradi08g10250, Vradi0289s00040, Vradi0417s00010, Vradi10g03790, Vradi0246s00070, Vradi10g06540, Vradi08g09490, Vradi06g04090, Vradi01g01570, Vradi01g04020, Vradi06g15650, Vradi0070s00450, Vradi07g08600, Vradi02g14300, Vradi0413s00010, Vradi0285s00020, Vradi04g00810, Vradi11g05730,
Vradi11g12620, Vradi0234s00280, Vradi05g16570, Vradi07g07440, Vradi07g19990, Vradi11g03430, Vradi09g06020, Vradi05g18240, Vradi08g12000, Vradi09g06590, Vradi0235s00070, Vradi06g07450, Vradi06g08650, Vradi03g02230, Vradi02g06520, Vradi0170s00110, Vradi05g04090, Vradi0083s00950, Vradi08g10260, Vradi01g12460, Vradi01g10670, Vradi02g04620, Vradi02g09990, Vradi06g15370, Vradi03g01850,
Vradi0450s00030, Vradi07g23890, Vradi05g14660, Vradi07g22730, Vradi05g15530, Vradi08g05920, Vradi0195s00130, Vradi01g09830, Vradi0091s00220, Vradi07g00310, Vradi0161s00530, Vradi0083s00400, Vradi08g08370, Vradi07g13690, Vradi07g20120, Vradi0246s00020, Vradi07g19830, Vradi0134s00540, Vradi05g16190, Vradi08g18430, Vradi10g00730, Vradi04g09910, Vradi07g05220, Vradi07g14750, Vradi0023s01010,
Vradi11g06930, Vradi04g06540, Vradi05g11740, Vradi09g07140, Vradi02g13360, Vradi0206s00130, Vradi07g10240, Vradi07g06960, Vradi0043s00230, Vradi08g10350, Vradi06g14790, Vradi0294s00080, Vradi07g24540, Vradi04g03400, Vradi08g14890, Vradi05g14250, Vradi06g15030, Vradi07g04690, Vradi07g00870, Vradi06g07680, Vradi05g16600, Vradi10g10140, Vradi10g01670, Vradi10g13240, Vradi07g29050,
Vradi05g10740, Vradi04g08580, Vradi0153s00050, Vradi10g06170, Vradi07g06410, Vradi05g20040, Vradi01g12380, Vradi0133s00130, Vradi05g09740, Vradi11g03790, Vradi10g06880, Vradi05g03250, Vradi0386s00030, Vradi06g01200, Vradi08g05450, Vradi05g19780, Vradi10g03910, Vradi07g01440, Vradi0222s00030, Vradi03g06810, Vradi10g10780, Vradi04g07640, Vradi04g08490, Vradi06g05710, Vradi08g17870,
Vradi05g10610, Vradi0111s00360, Vradi10g00250, Vradi10g13090, Vradi0048s00450, Vradi01g00120, Vradi08g00270, Vradi06g09800, Vradi02g04520, Vradi04g02140, Vradi04g04590, Vradi03g04240, Vradi07g13620, Vradi07g27220, Vradi03g05310, Vradi01g03090, Vradi0275s00010, Vradi09g08420, Vradi03g03340, Vradi10g01820, Vradi06g10060, Vradi0300s00020, Vradi07g23160, Vradi0450s00100, Vradi05g17390,
Vradi0178s00050, Vradi0246s00120, Vradi0410s00020, Vradi10g00830, Vradi0100s00540, Vradi05g09190, Vradi08g16650, Vradi11g09840, Vradi0234s00260, Vradi08g21190, Vradi0043s00510, Vradi0086s00270, Vradi0253s00080, Vradi09g07010, Vradi0553s00040, Vradi04g10650, Vradi08g01040, Vradi10g11020, Vradi07g04400, Vradi0190s00180, Vradi03g08860, Vradi01g12140, Vradi08g23040, Vradi06g16160, Vradi03g04940,
Vradi01g07770, Vradi03g07950, Vradi03g05870, Vradi0051s00170, Vradi01g10990, Vradi10g05560, Vradi01g12130, Vradi0100s00570, Vradi06g01980, Vradi0169s00310, Vradi07g20790, Vradi08g00750, Vradi06g14270, Vradi10g12810, Vradi0043s00840, Vradi0426s00030, Vradi01g01030, Vradi02g05660, Vradi11g01200, Vradi07g29090, Vradi03g08550, Vradi04g08000, Vradi01g05830, Vradi06g00300, Vradi11g07130,
Vradi04g01420, Vradi11g09220, Vradi05g12660, Vradi10g09110, Vradi07g27410, Vradi06g03610, Vradi07g23480, Vradi04g09360, Vradi04g03210, Vradi05g02990, Vradi05g22650, Vradi03g07830, Vradi0337s00020, Vradi0194s00100, Vradi01g09890, Vradi0729s00010, Vradi04g04970, Vradi07g09920, Vradi06g16850, Vradi09g06920, Vradi0073s00380, Vradi02g05630, Vradi07g01030, Vradi07g10920, Vradi04g01700,
Vradi0070s00380, Vradi01g09860, Vradi07g10490, Vradi11g05910, Vradi0585s00010, Vradi09g00130, Vradi07g08350, Vradi01g06110, Vradi08g13730, Vradi0553s00020, Vradi08g12360, Vradi10g04460, Vradi02g06570, Vradi11g04390, Vradi11g03190, Vradi0198s00220, Vradi11g11920, Vradi11g02390, Vradi01g09000, Vradi0179s00420, Vradi11g03500, Vradi07g21860, Vradi0452s00020, Vradi07g06470, Vradi0070s00280,
Vradi07g21710, Vradi01g08790, Vradi06g05200, Vradi05g12210, Vradi08g17250, Vradi06g10680, Vradi08g11720, Vradi07g05090, Vradi03g08510, Vradi0321s00030, Vradi06g09560, Vradi0153s00210, Vradi07g12840, Vradi09g02020, Vradi08g09510, Vradi05g01380, Vradi06g15040, Vradi08g11320, Vradi04g05110, Vradi0073s00350, Vradi07g12550, Vradi01g11160, Vradi08g03170, Vradi08g07260, Vradi09g04230,
Vradi11g11810, Vradi06g10180, Vradi02g11080, Vradi01g05820, Vradi07g23540, Vradi11g02570, Vradi06g00040, Vradi0424s00030, Vradi0007s00840, Vradi03g06610, Vradi11g04870, Vradi01g00040, Vradi08g14370, Vradi03g05070, Vradi01g14400, Vradi02g13150, Vradi08g10760, Vradi04g02080, Vradi07g00910, Vradi02g05350, Vradi05g04530, Vradi0167s00180, Vradi05g12300, Vradi02g00480, Vradi07g31300,
Vradi05g00430, Vradi05g10870, Vradi07g15380, Vradi02g13370, Vradi07g10450, Vradi01g10390, Vradi0294s00090, Vradi02g09830, Vradi0338s00030, Vradi02g00670, Vradi05g19380, Vradi0347s00060, Vradi05g07450, Vradi09g03320, Vradi0129s00010, Vradi04g09860, Vradi08g10930, Vradi07g14140, Vradi09g00860, Vradi05g21030, Vradi11g02600, Vradi11g04580, Vradi0161s00280, Vradi11g08720, Vradi0456s00020,
Vradi02g06310, Vradi0111s00260, Vradi02g07400, Vradi08g20720, Vradi01g09310, Vradi11g08090, Vradi06g09660, Vradi07g27130, Vradi05g22540, Vradi06g13450, Vradi11g01420, Vradi06g06080, Vradi0083s00290, Vradi01g01520, Vradi06g07760, Vradi07g06480, Vradi02g01080, Vradi0228s00220, Vradi07g23490, Vradi0007s00770, Vradi05g05030, Vradi10g04720, Vradi05g02830, Vradi08g21360, Vradi01g08910,
Vradi05g16520, Vradi05g10470, Vradi02g01010, Vradi0048s00890, Vradi06g00440, Vradi0023s00820, Vradi0246s00060, Vradi08g00950, Vradi03g09990, Vradi0180s00080, Vradi08g21660, Vradi09g07550, Vradi08g01820, Vradi05g06180, Vradi07g13190, Vradi07g26080, Vradi07g05130, Vradi08g05150, Vradi11g02770, Vradi0023s00070, Vradi0154s00240, Vradi07g20560, Vradi08g18570, Vradi05g12760, Vradi05g16100,
Vradi11g07400, Vradi03g09320, Vradi08g02520, Vradi09g04580, Vradi06g06160, Vradi0246s00130, Vradi08g20480, Vradi05g04560, Vradi02g00520, Vradi01g07240, Vradi01g03540, Vradi07g19010, Vradi08g18000, Vradi05g03040, Vradi04g00760, Vradi10g01590, Vradi0261s00050, Vradi0304s00100, Vradi07g10680, Vradi0007s01610, Vradi0227s00010, Vradi04g10350, Vradi06g10340, Vradi05g11180, Vradi06g00310,
Vradi10g03920, Vradi08g18680, Vradi07g24070, Vradi0321s00090, Vradi06g05190, Vradi1354s00010, Vradi0337s00110, Vradi06g12120, Vradi08g01030, Vradi08g06230, Vradi1859s00010, Vradi08g06550, Vradi11g01180, Vradi03g02820, Vradi10g05320, Vradi04g03370, Vradi06g01120, Vradi02g00160, Vradi01g12570, Vradi11g09510, Vradi06g11000, Vradi11g13280, Vradi06g15320, Vradi03g01330, Vradi05g15470,
Vradi11g09440, Vradi08g18250, Vradi11g01710, Vradi03g09200, Vradi07g30090, Vradi06g08680, Vradi10g03710, Vradi03g05960, Vradi09g04980, Vradi05g14620, Vradi08g20950, Vradi08g09670, Vradi11g01880, Vradi10g01790, Vradi05g04500, Vradi08g10490, Vradi08g08200, Vradi11g02340, Vradi0382s00030, Vradi10g11620, Vradi01g04140, Vradi08g07730, Vradi02g14310, Vradi0373s00100, Vradi0246s00290,
Vradi05g11700, Vradi05g10650, Vradi0129s00110, Vradi07g10820, Vradi05g16120, Vradi11g05460, Vradi07g18380, Vradi01g00080, Vradi10g10920, Vradi07g29250, Vradi06g16120, Vradi10g10670, Vradi01g12850, Vradi01g10290, Vradi01g14190, Vradi0083s00540, Vradi08g07310, Vradi0133s00230, Vradi05g15560, Vradi11g04710, Vradi02g04140, Vradi02g09560, Vradi01g03420, Vradi0122s00350, Vradi09g04070,
Vradi02g00580, Vradi05g04350, Vradi05g17370, Vradi05g01630, Vradi05g22450, Vradi11g10370, Vradi10g13150, Vradi09g04080, Vradi07g30780, Vradi0083s00010, Vradi08g03750, Vradi0167s00240, Vradi02g03330, Vradi06g04160, Vradi07g05310, Vradi0160s00340, Vradi02g10910, Vradi04g10000, Vradi09g09450, Vradi07g25140, Vradi10g13520, Vradi08g04240, Vradi10g10470, Vradi05g22190, Vradi0043s00260,
Vradi07g24840, Vradi07g29750, Vradi06g03330, Vradi05g03220, Vradi07g05630, Vradi11g04700, Vradi10g07560, Vradi08g22470, Vradi06g08300, Vradi07g25330, Vradi01g07700, Vradi03g02300, Vradi08g18010, Vradi0043s00350, Vradi07g02120, Vradi02g00290, Vradi01g03680, Vradi11g06250, Vradi0282s00140, Vradi05g09420, Vradi07g24610, Vradi08g07220, Vradi02g01720, Vradi04g06560, Vradi07g22650,
Vradi07g23460, Vradi0279s00020, Vradi01g11090, Vradi0007s01840, Vradi11g11000, Vradi0410s00040, Vradi04g04330, Vradi05g08350, Vradi07g03050, Vradi06g13060, Vradi02g00930, Vradi03g01340, Vradi09g06790, Vradi08g20080, Vradi09g08300, Vradi11g05350, Vradi0048s00700, Vradi07g24710, Vradi08g06790, Vradi05g02590, Vradi11g12010, Vradi07g07470, Vradi09g07320, Vradi0158s00570, Vradi10g00610,
Vradi01g13740, Vradi11g00820, Vradi07g25260, Vradi03g01280, Vradi05g11640, Vradi0183s00160, Vradi0315s00090, Vradi01g05750, Vradi09g02430, Vradi10g09530, Vradi08g06630, Vradi02g10230, Vradi11g00320, Vradi0007s01110, Vradi01g12060, Vradi0503s00010, Vradi0070s00370, Vradi0372s00010, Vradi05g19840, Vradi02g04390, Vradi11g02240, Vradi04g10570, Vradi07g31030, Vradi0271s00020, Vradi06g05130,
Vradi08g15260, Vradi11g00980, Vradi07g27140, Vradi06g13640, Vradi08g10810, Vradi0387s00100, Vradi08g22730, Vradi07g18950, Vradi05g12840, Vradi06g02550, Vradi07g16740, Vradi01g11780, Vradi11g09330, Vradi07g08200, Vradi03g04880, Vradi11g02060, Vradi07g10020, Vradi11g04010, Vradi08g13770, Vradi05g06160, Vradi07g10060, Vradi05g10280, Vradi08g18310, Vradi0327s00020, Vradi09g03560,
Vradi07g21490, Vradi08g14020, Vradi0262s00010, Vradi01g00160, Vradi0083s01260, Vradi01g01990, Vradi08g06760, Vradi0356s00010, Vradi07g11870, Vradi05g00010, Vradi02g00220, Vradi0007s01090, Vradi09g07690, Vradi08g09970, Vradi05g07590, Vradi08g17090, Vradi05g04150, Vradi06g10400, Vradi08g17130, Vradi05g03470

Regulon: Vradi10g09040 targets
